Carbohydrate metabolism > starch metabolism > degradation > phosphorylation
Oryza sativa Kitaake, MapMan bin assignment (PLAZA 5.0)

Identifier: 3.2.3.1
Parent bin: Carbohydrate metabolism > starch metabolism > degradation
Child terms with annotated genes: Carbohydrate metabolism > starch metabolism > degradation > phosphorylation > glucan, water dikinase (GWD) (1); Carbohydrate metabolism > starch metabolism > degradation > phosphorylation > phosphoglucan, water dikinase (PWD) (1); Carbohydrate metabolism > starch metabolism > degradation > phosphorylation > dikinase regulator (ESV1) (1)

Carbohydrate metabolism > starch metabolism > degradation > phosphorylation > glucan, water dikinase (GWD) (1):
OsKitaake06g164800

Carbohydrate metabolism > starch metabolism > degradation > phosphorylation > phosphoglucan, water dikinase (PWD) (1):
OsKitaake12g102301

Carbohydrate metabolism > starch metabolism > degradation > phosphorylation > dikinase regulator (ESV1) (1):
OsKitaake03g028200
